A KEGG organism pathway
Organism: Pelosinus sp. UFO1 (Prokaryotes > Bacteria > other Bacillota > Pelosinus)
Genes are placed on KEGG's reference pathway by orthology. The organism may not use every step.

Reaction sequence 1 (genes listed for only part of it):
Step 1: Pyruvate + Thiamin diphosphate => 2-(alpha-Hydroxyethyl)thiamine diphosphate. Reaction R00014. No gene is listed for this step.
Step 2: 2-(alpha-Hydroxyethyl)thiamine diphosphate + Enzyme N6-(lipoyl)lysine => [Dihydrolipoyllysine-residue acetyltransferase] S-acetyldihydrolipoyllysine + Thiamin diphosphate. Reaction R03270. No gene is listed for this step.
Step 3: [Dihydrolipoyllysine-residue acetyltransferase] S-acetyldihydrolipoyllysine <=> Acetyl-CoA + Enzyme N6-(dihydrolipoyl)lysine. Reaction R02569. No gene is listed for this step.
  Alternative to steps 1-3: Pyruvate => Acetyl-CoA. Pyruvate + CoA + NAD+ <=> Acetyl-CoA + CO2 + NADH + H+ (R00209, EC 1.2.1.104). Catalysed by dihydrolipoyl dehydrogenase: UFO1_2006. Alternatively: 2 Reduced ferredoxin + Acetyl-CoA + CO2 + 2 H+ <=> 2 Oxidized ferredoxin + Pyruvate + CoA (R01196, EC 1.2.7.1, 1.2.7.11). Catalysed by 2-oxoglutarate/2-oxoacid ferredoxin oxidoreductase subunit alpha: UFO1_0960, UFO1_1000, UFO1_2346, UFO1_3233, UFO1_3586; 2-oxoglutarate/2-oxoacid ferredoxin oxidoreductase subunit beta: UFO1_0959, UFO1_1001, UFO1_2345, UFO1_3232, UFO1_3585; pyruvate-ferredoxin/flavodoxin oxidoreductase: UFO1_0264, UFO1_1062, UFO1_1353. Alternatively: Pyruvate + CoA + Oxidized flavodoxin <=> Acetyl-CoA + CO2 + Reduced flavodoxin (R10866, EC 1.2.8.1). Catalysed by pyruvate-ferredoxin/flavodoxin oxidoreductase: UFO1_0264, UFO1_1062, UFO1_1353.
Step 4: Enzyme N6-(dihydrolipoyl)lysine <=> Enzyme N6-(lipoyl)lysine. Enzyme N6-(dihydrolipoyl)lysine + NAD+ <=> Enzyme N6-(lipoyl)lysine + NADH + H+ (R07618, EC 1.8.1.4). Catalysed by dihydrolipoyl dehydrogenase: UFO1_2006.

Reaction sequence 2:
Step 1: Acetyl-CoA <=> Acetyl phosphate. Acetyl-CoA + Orthophosphate <=> CoA + Acetyl phosphate (R00230, EC 2.3.1.8). Catalysed by phosphate acetyltransferase: UFO1_3367, UFO1_4039; putative phosphotransacetylase: UFO1_1122, UFO1_2348.
Step 2: Acetyl phosphate <=> Acetate. ATP + Acetate <=> ADP + Acetyl phosphate (R00315, EC 2.7.2.1). Catalysed by acetate kinase: UFO1_2057.

Further reactions:
  Pyruvate <=> Phosphoenolpyruvate. ATP + Pyruvate + Orthophosphate <=> AMP + Phosphoenolpyruvate + Diphosphate (R00206, EC 2.7.9.1). Catalysed by pyruvate, orthophosphate dikinase: UFO1_4403.
  Oxaloacetate <=> (S)-Malate. (S)-Malate + NAD+ <=> Oxaloacetate + NADH + H+ (R00342, EC 1.1.1.37). Catalysed by malate dehydrogenase: UFO1_4059.
  Phosphoenolpyruvate => Pyruvate. ATP + Pyruvate <=> ADP + Phosphoenolpyruvate (R00200, EC 2.7.1.40). Catalysed by pyruvate kinase: UFO1_1563, UFO1_4011, UFO1_4020.
  Acetyl-CoA + Formate <=> Pyruvate. Acetyl-CoA + Formate <=> CoA + Pyruvate (R00212, EC 2.3.1.54). Catalysed by formate C-acetyltransferase: UFO1_0431.
  Acetyl-CoA => Acetoacetyl-CoA. 2 Acetyl-CoA <=> CoA + Acetoacetyl-CoA (R00238, EC 2.3.1.9). Catalysed by acetyl-CoA C-acetyltransferase: UFO1_0207, UFO1_3093, UFO1_3282, UFO1_3314, UFO1_3688.
  Acetyl-CoA => (R)-2-Hydroxybutane-1,2,4-tricarboxylate. Acetyl-CoA + H2O + 2-Oxoglutarate <=> (R)-2-Hydroxybutane-1,2,4-tricarboxylate + CoA (R00271, EC 2.3.3.14). Catalysed by homocitrate synthase NifV: UFO1_0042, UFO1_0043, UFO1_3851, UFO1_3852.
  (S)-Malate <=> Pyruvate. (S)-Malate + NAD+ <=> Pyruvate + CO2 + NADH + H+ (R00214, EC 1.1.1.38). Catalysed by malate dehydrogenase (oxaloacetate-decarboxylating): UFO1_3686.
  Acetate <=> Acetyl-CoA. Succinyl-CoA + Acetate <=> Acetyl-CoA + Succinate (R10343, EC 2.8.3.18). Catalysed by succinyl-CoA:acetate CoA-transferase: UFO1_2963, UFO1_3045.
  Acetyl-CoA => Malonyl-CoA. ATP + Acetyl-CoA + HCO3- <=> ADP + Orthophosphate + Malonyl-CoA (R00742, EC 6.4.1.2). Catalysed by acetyl-CoA carboxylase, biotin carboxylase subunit: UFO1_2729, UFO1_4066; acetyl-CoA carboxylase biotin carboxyl carrier protein: UFO1_2732.
  Acetyl-CoA => alpha-Isopropylmalate. alpha-Isopropylmalate + CoA <=> Acetyl-CoA + 3-Methyl-2-oxobutanoic acid + H2O (R01213, EC 2.3.3.13). Catalysed by 2-isopropylmalate synthase: UFO1_2312, UFO1_4276.
  (R)-Lactate => Pyruvate. (R)-Lactate + Acceptor <=> Pyruvate + Reduced acceptor (R00297, EC 1.1.99.6). Catalysed by D-lactate dehydrogenase: UFO1_4371.
  Oxaloacetate <=> Phosphoenolpyruvate. ATP + Oxaloacetate <=> ADP + Phosphoenolpyruvate + CO2 (R00341, EC 4.1.1.49). Catalysed by phosphoenolpyruvate carboxykinase (ATP): UFO1_2132, UFO1_2621.
  Phosphoenolpyruvate => Pyruvate. Nucleoside triphosphate + Pyruvate <=> NDP + Phosphoenolpyruvate (R02320, EC 2.7.1.40). Catalysed by pyruvate kinase: UFO1_1563, UFO1_4011, UFO1_4020.
  Oxaloacetate => Pyruvate. Oxaloacetate + 2 Sodium cation <=> Pyruvate + CO2 + 2 Sodium cation (R12212, EC 7.2.4.2). Catalysed by oxaloacetate decarboxylase (Na+ extruding) subunit alpha: UFO1_1497; carboxybiotin decarboxylase: UFO1_1201, UFO1_3049, UFO1_3270.
  (S)-Malate <=> Fumarate. (S)-Malate <=> Fumarate + H2O (R01082, EC 4.2.1.2). Catalysed by fumarate hydratase subunit alpha: UFO1_3066; fumarate hydratase subunit beta: UFO1_3065; fumarate hydratase, class II: UFO1_0995.
  (S)-Lactate <=> (R)-Lactate (R01450, EC 5.1.2.1). Catalysed by lactate racemase: UFO1_0449, UFO1_0992, UFO1_3616.
  Ethanol <=> Acetaldehyde. Ethanol + NADP+ <=> Acetaldehyde + NADPH + H+ (R00746, EC 1.1.1.2). Catalysed by alcohol dehydrogenase (NADP+): UFO1_2988.
  Ethanol <=> Acetaldehyde. Ethanol + NAD+ <=> Acetaldehyde + NADH + H+ (R00754, EC 1.1.1.1). Catalysed by alcohol dehydrogenase: UFO1_1105.
  (R)-S-Lactoylglutathione => (R)-Lactate. (R)-S-Lactoylglutathione + H2O <=> Glutathione + (R)-Lactate (R01736, EC 3.1.2.6). Catalysed by hydroxyacylglutathione hydrolase: UFO1_1914.
  Methylglyoxal => Pyruvate. Methylglyoxal + NAD+ + H2O <=> Pyruvate + NADH + H+ (R00203, EC 1.2.1.22). Catalysed by lactaldehyde dehydrogenase / glycolaldehyde dehydrogenase: UFO1_0400.
  Methylglyoxal <=> (S)-Lactaldehyde. (S)-Lactaldehyde + NADP+ <=> Methylglyoxal + NADPH + H+ (R02260, EC 1.1.1.283). Catalysed by methylglyoxal/glyoxal reductase: UFO1_0239.
  (S)-Lactaldehyde => (S)-Lactate. (S)-Lactaldehyde + NAD+ + H2O <=> (S)-Lactate + NADH + H+ (R01446, EC 1.2.1.22). Catalysed by lactaldehyde dehydrogenase / glycolaldehyde dehydrogenase: UFO1_0400.
  (R)-S-Lactoylglutathione <=> Methylglyoxal. (R)-S-Lactoylglutathione <=> Glutathione + Methylglyoxal (R02530, EC 4.4.1.5). Catalysed by lactoylglutathione lyase: UFO1_0327, UFO1_0982, UFO1_3420, UFO1_3627.

Other genes on the map:
  UFO1_3173: coenzyme
  UFO1_3315: coenzyme
  UFO1_0196: Glyoxalase-like domain containing protein

The pathway described above: Pyruvate metabolism - Pelosinus sp. UFO1
KEGG pathway puf00620
Class: Metabolism > Carbohydrate metabolism

Modules complete in this genome:
  Phosphate acetyltransferase-acetate kinase pathway, acetyl-CoA => acetate (M00579)
  Pyruvate oxidation, pyruvate => acetyl-CoA (M00307)
